L-methionine biosynthesis via de novo pathway in Methanosarcina acetivorans C2A

Class: Amino-acid biosynthesis. Proteins placed by automatic annotation (unreviewed entries).

Sub-pathway: L-homoserine from L-aspartate
Step 1 of 3: aspartate kinase (EC 2.7.2.4). Genes: MA_0131 (Q8TUD6)
  L-aspartate + ATP = 4-phospho-L-aspartate + ADP [RHEA:23776]

Not placed at a step:
Other members. Genes: MA_2572 (Q8TMT0), asd (MA_0430, Q8TTK1)
